Vitamin B6 metabolism - Luminiphilus sp. nBUS_16
KEGG pathway lun00750
Organism: Luminiphilus sp. nBUS_16 (Prokaryotes > Bacteria > other Gammaproteobacteria > Cellvibrionales)
Projected from a reference pathway through KEGG orthologs, so not all of it need apply to this organism.
Only part of this genome's gene assignments is listed here.
Class: Metabolism > Metabolism of cofactors and vitamins

[Reactions]
* O-Phospho-4-hydroxy-L-threonine => 2-Amino-3-oxo-4-phosphonooxybutyrate. O-Phospho-4-hydroxy-L-threonine + NAD+ <=> 2-Amino-3-oxo-4-phosphonooxybutyrate + NADH + H+ (R05681, EC 1.1.1.262). Catalysed by 4-hydroxythreonine-4-phosphate dehydrogenase: pdxA (ACMAY6_01725).
* 2-Amino-3-oxo-4-phosphonooxybutyrate => 3-Amino-2-oxopropyl phosphate. 2-Amino-3-oxo-4-phosphonooxybutyrate <=> 3-Amino-2-oxopropyl phosphate + CO2 (R07406, EC 1.1.1.262). Catalysed by 4-hydroxythreonine-4-phosphate dehydrogenase: pdxA.
